Triacylglycerol biosynthesis in Prauserella shujinwangii

Class: Glycerolipid metabolism. Proteins placed by automatic annotation (unreviewed entries).

Member: diacylglycerol O-acyltransferase (EC 2.3.1.20). Genes: B0I33_110308 (A0A2T0LPQ0), B0I33_10398 (A0A2T0LY66), B0I33_103175 (A0A2T0LYK8), B0I33_103571 (A0A2T0LZJ0)
  an acyl-CoA + a 1,2-diacyl-sn-glycerol = a triacyl-sn-glycerol + CoA [RHEA:10868]
